Dioxin degradation - Methylibium petroleiphilum
KEGG pathway mpt00621
Organism: Methylibium petroleiphilum (Prokaryotes > Bacteria > Betaproteobacteria > Methylibium)
Derived from the reference map by orthology, which does not show that the pathway is active here.
Class: Metabolism > Xenobiotics biodegradation and metabolism

Reactions:
- 2-Hydroxy-2,4-pentadienoate => 4-Hydroxy-2-oxopentanoate. 2-Hydroxy-2,4-pentadienoate + H2O <=> 4-Hydroxy-2-oxopentanoate (R02601, EC 4.2.1.80). Catalysed by 2-keto-4-pentenoate hydratase: Mpe_A2038, Mpe_A0408; 2-oxopent-4-enoate/cis-2-oxohex-4-enoate hydratase: Mpe_A3325, Mpe_A2273.
- 4-Hydroxy-2-oxopentanoate => Pyruvate + Acetaldehyde. Acetaldehyde + Pyruvate <=> 4-Hydroxy-2-oxopentanoate (R00750, EC 4.1.3.39). Catalysed by 4-hydroxy-2-oxovalerate/4-hydroxy-2-oxohexanoate aldolase: Mpe_A3321, Mpe_A2266.
- Acetaldehyde => Acetyl-CoA. Acetaldehyde + CoA + NAD+ <=> Acetyl-CoA + NADH + H+ (R00228, EC 1.2.1.10). Catalysed by acetaldehyde/propanal dehydrogenase: Mpe_A3322, Mpe_A2267.
- 2-Hydroxymuconate <=> gamma-Oxalocrotonate (R03966, EC 5.3.2.6). Catalysed by 4-oxalocrotonate tautomerase: Mpe_A2265, Mpe_A3323.
- gamma-Oxalocrotonate => 2-Hydroxy-2,4-pentadienoate. gamma-Oxalocrotonate <=> 2-Hydroxy-2,4-pentadienoate + CO2 (R02602, EC 4.1.1.77). Catalysed by 2-oxo-3-hexenedioate decarboxylase: Mpe_A2272, Mpe_A3324.
